Biosynthesis of unsaturated fatty acids - Acinetobacter suaedae
KEGG pathway asue01040
Organism: Acinetobacter suaedae (Prokaryotes > Bacteria > other Gammaproteobacteria > Acinetobacter)
Derived from the reference map by orthology, which does not show that the pathway is active here.
Only part of this genome's gene assignments is listed here.
Class: Metabolism > Lipid metabolism

## Reactions
Links Stearoyl-CoA and Oleoyl-CoA. Stearoyl-CoA + NADPH + H+ + Oxygen <=> Oleoyl-CoA + NADP+ + 2 H2O (R12048, EC 1.14.19.-). Catalysed by stearoyl-CoA 9-desaturase NADPH oxidoreductase: F2A31_10460.
